Organism: Alternaria arborescens. Proteins placed by automatic annotation (unreviewed entries).

Member: ribonucleoside-diphosphate reductase (EC 1.17.4.1). Genes: AA0113_g5371 (A0A4Q4S5Z4)
  a 2'-deoxyribonucleoside 5'-diphosphate + [thioredoxin]-disulfide + H2O = a ribonucleoside 5'-diphosphate + [thioredoxin]-dithiol [RHEA:23252]

Pathway: DNA replication (genetic information processing) in Alternaria arborescens.
